Biotin biosynthesis in Bordetella ansorpii

Class: Cofactor biosynthesis. Proteins placed by automatic annotation (unreviewed entries).

Sub-pathway: biotin from 7,8-diaminononanoate
Step 2 of 2: biotin synthase (EC 2.8.1.6). Genes: bioB (SAMEA3906486_00477, A0A157S5S2)
  (4R,5S)-dethiobiotin + (sulfur carrier)-SH + 2 reduced [2Fe-2S]-[ferredoxin] + 2 S-adenosyl-L-methionine = (sulfur carrier)-H + biotin + 2 5'-deoxyadenosine + 2 L-methionine + 2 oxidized [2Fe-2S]-[ferredoxin] [RHEA:22060]

Not placed at a step:
Member: malonyl-[acyl-carrier protein] O-methyltransferase (EC 2.1.1.197). Genes: tam_1 (SAMEA3906486_01478, A0A157SBT5)
  malonyl-[ACP] + S-adenosyl-L-methionine = malonyl-[ACP] methyl ester + S-adenosyl-L-homocysteine [RHEA:17105]
